# Cyanoamino acid metabolism - Blastomonas fulva
KEGG pathway bfw00460
Organism: Blastomonas fulva (Prokaryotes > Bacteria > Alphaproteobacteria > Blastomonas)
Projected from a reference pathway through KEGG orthologs, so not all of it need apply to this organism.
Class: Metabolism > Metabolism of other amino acids

[Reactions]
  L-Asparagine => L-Aspartate. L-Asparagine + H2O <=> L-Aspartate + Ammonia (R00485, EC 3.5.1.1). Catalysed by L-asparaginase / beta-aspartyl-peptidase: B5J99_17270.
  3-Cyano-L-alanine => gamma-Glutamyl-beta-cyanoalanine. 3-Cyano-L-alanine + L-Glutamate <=> gamma-Glutamyl-beta-cyanoalanine + H2O (R03970, EC 2.3.2.2). Catalysed by gamma-glutamyltranspeptidase / glutathione hydrolase: B5J99_06635.
  3-Aminopropiononitrile => gamma-Glutamyl-beta-aminopropiononitrile. 3-Aminopropiononitrile + L-Glutamate <=> gamma-Glutamyl-beta-aminopropiononitrile + H2O (R03971, EC 2.3.2.2). Catalysed by gamma-glutamyltranspeptidase / glutathione hydrolase: B5J99_06635.
  Dhurrin => (S)-4-Hydroxymandelonitrile. Dhurrin + H2O <=> (S)-4-Hydroxymandelonitrile + beta-D-Glucose (R10035, EC 3.2.1.21). Catalysed by beta-glucosidase: B5J99_16115.
  Glycine <=> L-Serine. 5,10-Methylenetetrahydrofolate + Glycine + H2O <=> Tetrahydrofolate + L-Serine (R00945, EC 2.1.2.1). Catalysed by glycine hydroxymethyltransferase: glyA (B5J99_02055), B5J99_07975.
  Prunasin => Mandelonitrile. Prunasin + H2O <=> Mandelonitrile + D-Glucose (R02558, EC 3.2.1.21). Catalysed by beta-glucosidase: B5J99_16115.
  Amygdalin => Prunasin. Prunasin + D-Glucose <=> Amygdalin + H2O (R02985, EC 3.2.1.21). Catalysed by beta-glucosidase: B5J99_16115.
  Lotaustralin => (2R)-2-Hydroxy-2-methylbutanenitrile. Lotaustralin + H2O <=> (2R)-2-Hydroxy-2-methylbutanenitrile + beta-D-Glucose (R10039, EC 3.2.1.21). Catalysed by beta-glucosidase: B5J99_16115.
  Linamarin => Acetone cyanohydrin. Linamarin + H2O <=> Acetone cyanohydrin + beta-D-Glucose (R10040, EC 3.2.1.21). Catalysed by beta-glucosidase: B5J99_16115.
